# Protein homeostasis > ubiquitin-proteasome system > membrane-associated protein degradation > ER-associated protein degradation (ERAD) > substrate processing

Organism: Oryza sativa Japonica Group
Source: MapMan bin assignment (MapMan store resource 541)

Protein homeostasis > ubiquitin-proteasome system > membrane-associated protein degradation > ER-associated protein degradation (ERAD) > substrate processing > E4 multiubiquitination enzyme (UFD2) (1):
LOC4333165

Protein homeostasis > ubiquitin-proteasome system > membrane-associated protein degradation > ER-associated protein degradation (ERAD) > substrate processing > ubiquitin-binding adaptor (UFD3) (1):
- LOC4342300 (uncharacterized LOC4342300)

Protein homeostasis > ubiquitin-proteasome system > membrane-associated protein degradation > ER-associated protein degradation (ERAD) > substrate processing > deubiquinating protease (OTU1) (1):
LOC4346169

Protein homeostasis > ubiquitin-proteasome system > membrane-associated protein degradation > ER-associated protein degradation (ERAD) > substrate processing > deglycosylating peptide:N-glycanase (PNG1) (1):
LOC4343301

Identifier: 19.2.4.2.3
Parent bin: Protein homeostasis > ubiquitin-proteasome system > membrane-associated protein degradation > ER-associated protein degradation (ERAD)
Child terms with annotated genes: Protein homeostasis > ubiquitin-proteasome system > membrane-associated protein degradation > ER-associated protein degradation (ERAD) > substrate processing > E4 multiubiquitination enzyme (UFD2) (1); Protein homeostasis > ubiquitin-proteasome system > membrane-associated protein degradation > ER-associated protein degradation (ERAD) > substrate processing > ubiquitin-binding adaptor (UFD3) (1); Protein homeostasis > ubiquitin-proteasome system > membrane-associated protein degradation > ER-associated protein degradation (ERAD) > substrate processing > deubiquinating protease (OTU1) (1); Protein homeostasis > ubiquitin-proteasome system > membrane-associated protein degradation > ER-associated protein degradation (ERAD) > substrate processing > deglycosylating peptide:N-glycanase (PNG1) (1)
